A KEGG organism pathway
Organism: Candidatus Viadribacter manganicus (Prokaryotes > Bacteria > Alphaproteobacteria > Viadribacter)
Genes are placed on KEGG's reference pathway by orthology. The organism may not use every step.

Reactions
  Anthranilate => Anthraniloyl-CoA. ATP + Anthranilate + CoA <=> AMP + Diphosphate + Anthraniloyl-CoA (R00982, EC 6.2.1.32). Catalysed by 2-aminobenzoate-CoA ligase: ATE48_08950.
  Anthraniloyl-CoA => 2-Amino-5-oxocyclohex-1-enecarbonyl-CoA. Anthraniloyl-CoA + Oxygen + 2 NADH + 2 H+ <=> 2-Amino-5-oxocyclohex-1-enecarbonyl-CoA + H2O + 2 NAD+ (R03998, EC 1.14.13.40). Catalysed by anthraniloyl-CoA monooxygenase: ATE48_08925.
  Anthraniloyl-CoA => 2-Amino-5-oxocyclohex-1-enecarbonyl-CoA. Anthraniloyl-CoA + Oxygen + 2 NADPH + 2 H+ <=> 2-Amino-5-oxocyclohex-1-enecarbonyl-CoA + H2O + 2 NADP+ (R03999, EC 1.14.13.40). Catalysed by anthraniloyl-CoA monooxygenase: ATE48_08925.
  Thiobenzamide => Thiobenzamide S-oxide. Thiobenzamide + Oxygen + NADPH + H+ <=> Thiobenzamide S-oxide + NADP+ + H2O (R07836, EC 1.14.13.-). Catalysed by monooxygenase: ATE48_12440.
  Thiobenzamide S-oxide => Thiobenzamide S,S-dioxide. Thiobenzamide S-oxide + NADPH + H+ + Oxygen <=> Thiobenzamide S,S-dioxide + NADP+ + H2O (R07837, EC 1.14.13.-). Catalysed by monooxygenase: ATE48_12440.
  Benzamide => Benzoate. Benzamide + H2O <=> Benzoate + Ammonia (R05590, EC 3.5.1.4). Catalysed by amidase: ATE48_04415, ATE48_16565.
  5,5'-Dehydrodivanillate => 2,2',3-Trihydroxy-3'-methoxy-5,5'-dicarboxybiphenyl. 5,5'-Dehydrodivanillate + Oxygen + NADPH + H+ <=> 2,2',3-Trihydroxy-3'-methoxy-5,5'-dicarboxybiphenyl + NADP+ + H2O + Formaldehyde (R09275). Catalysed by 5,5'-dehydrodivanillate O-demethylase oxygenase subunit: ATE48_17535.

The pathway described above: Aminobenzoate degradation - Candidatus Viadribacter manganicus
KEGG pathway cbot00627
Class: Metabolism > Xenobiotics biodegradation and metabolism
